L-arginine biosynthesis in Acidipropionibacterium virtanenii

Class: Amino-acid biosynthesis. Proteins placed by automatic annotation (unreviewed entries).

Sub-pathway: N(2)-acetyl-L-ornithine from L-glutamate
Step 1 of 4: amino-acid N-acetyltransferase (EC 2.3.1.1); glutamate N-acetyltransferase (EC 2.3.1.35). Genes: argJ (JS278_01444, A0A344UTL4)
  L-glutamate + acetyl-CoA = N-acetyl-L-glutamate + CoA + H(+) [RHEA:24292]
  N(2)-acetyl-L-ornithine + L-glutamate = N-acetyl-L-glutamate + L-ornithine [RHEA:15349]
Step 2 of 4: acetylglutamate kinase (EC 2.7.2.8). Genes: argB (JS278_01445, A0A344UTL5)
  N-acetyl-L-glutamate + ATP = N-acetyl-L-glutamyl 5-phosphate + ADP [RHEA:14629]
Step 3 of 4: N-acetyl-gamma-glutamyl-phosphate reductase (EC 1.2.1.38). Genes: argC (JS278_01443, A0A344UTL3)
  N-acetyl-L-glutamate 5-semialdehyde + phosphate + NADP(+) = N-acetyl-L-glutamyl 5-phosphate + NADPH + H(+) [RHEA:21588]

Sub-pathway: carbamoyl phosphate from bicarbonate
Step 1 of 1: carbamoyl-phosphate synthase (glutamine-hydrolyzing) (EC 6.3.5.5). Genes: carA (JS278_01825, A0A344UUN6)
  hydrogencarbonate + L-glutamine + 2 ATP + H2O = carbamoyl phosphate + L-glutamate + 2 ADP + phosphate + 2 H(+) [RHEA:18633]
  L-glutamine + H2O = L-glutamate + NH4(+) [RHEA:15889]
Step 1 of 1: carbamoyl-phosphate synthase (glutamine-hydrolyzing) (EC 6.3.5.5); carbamoyl-phosphate synthase (ammonia) (EC 6.3.4.16). Genes: carB (JS278_01824, A0A344UUN5)
  hydrogencarbonate + L-glutamine + 2 ATP + H2O = carbamoyl phosphate + L-glutamate + 2 ADP + phosphate + 2 H(+) [RHEA:18633]
  hydrogencarbonate + NH4(+) + 2 ATP = carbamoyl phosphate + 2 ADP + phosphate + 2 H(+) [RHEA:18029]

Sub-pathway: L-arginine from L-ornithine and carbamoyl phosphate
Step 2 of 3: argininosuccinate synthase (EC 6.3.4.5). Genes: argG (JS278_00407, A0A344UQQ6)
  L-citrulline + L-aspartate + ATP = 2-(N(omega)-L-arginino)succinate + AMP + diphosphate + H(+) [RHEA:10932]
Step 3 of 3: argininosuccinate lyase (EC 4.3.2.1). Genes: argH (JS278_01448, A0A344UTL8)
  2-(N(omega)-L-arginino)succinate = fumarate + L-arginine [RHEA:24020]

Not placed at a step:
Other members. Genes: argR (JS278_02288, A0A344UVY9)
